D-gluconate degradation in Sphenodon punctatus

Class: Carbohydrate acid metabolism. Proteins placed by automatic annotation (unreviewed entries).

Member: gluconokinase (EC 2.7.1.12). Genes: ENSSPUG00000003189.1 (A0A8D0GAA4)
  D-gluconate + ATP = 6-phospho-D-gluconate + ADP + H(+) [RHEA:19433]
